CTP biosynthesis via de novo pathway in Neisseria flavescens NRL30031/H210

Class: Pyrimidine metabolism. Proteins placed by automatic annotation (unreviewed entries).

Sub-pathway: UDP from UMP (UMPK route)
Step 1 of 1: UMP kinase (EC 2.7.4.22). Genes: pyrH (NEIFLAOT_02540, C0ERD8)
  UMP + ATP = UDP + ADP [RHEA:24400]

Sub-pathway: CTP from UDP
Step 2 of 2: CTP synthase (glutamine hydrolyzing) (EC 6.3.4.2). Genes: pyrG (NEIFLAOT_02210, C0EQF5)
  UTP + L-glutamine + ATP + H2O = CTP + L-glutamate + ADP + phosphate + 2 H(+) [RHEA:26426]
  UTP + NH4(+) + ATP = CTP + ADP + phosphate + 2 H(+) [RHEA:16597]
  L-glutamine + H2O = L-glutamate + NH4(+) [RHEA:15889]
